Coenzyme metabolism > thiamine pyrophosphate biosynthesis > thiazole moiety > thiazole synthase (Thi1)
Lotus japonicus, MapMan bin assignment (MapMan store resource 543)

Identifier: 7.2.2.1
Parent bin: Coenzyme metabolism > thiamine pyrophosphate biosynthesis > thiazole moiety

Genes assigned to this bin (2):
- lotjagi3g1v0149500
- lotjagi5g1v0317600
